Photosynthesis > photophosphorylation > photosystem II > photosynthetic acclimation > acclimation factor activities > light-responsive regulatory protein (SEP)
Chlamydomonas reinhardtii, MapMan bin assignment (PLAZA 5.0)

Identifier: 1.1.1.5.5.3
Parent bin: Photosynthesis > photophosphorylation > photosystem II > photosynthetic acclimation > acclimation factor activities

Genes assigned to this bin (1):
- CHLRE_17g740950v5 (uncharacterized protein)
